DTTP biosynthesis in Zhongshania aliphaticivorans

Class: Pyrimidine metabolism. Proteins placed by automatic annotation (unreviewed entries).

Member: thymidylate synthase (EC 2.1.1.45). Genes: thyA (IHBHHGIJ_00162, A0A5S9MSI4)
  dUMP + (6R)-5,10-methylene-5,6,7,8-tetrahydrofolate = 7,8-dihydrofolate + dTMP [RHEA:12104]
